EMBL GEMs Olsenella scatoligenes SK9K4: NAD Metabolism
Organism: Olsenella scatoligenes SK9K4
3 reactions and 3 genes.
The model file names no subsystems; reactions are grouped by the subsystem or pathway that their identifiers have in BiGG, VMH, KEGG or MetaCyc, so a group may be only a fragment of its pathway.

1. Nicotinate-mononucleotide adenylyltransferase (NADS2), EC 6.3.5.1
   ATP + Deamino-NAD+ + L-Glutamine + H2O => AMP + L-Glutamate + H+ + Nicotinamide adenine dinucleotide + Diphosphate  (cytosol)
   Genes: WP_059054729.1 or WP_059056010.1

2. Nicotinamide ribonucleotide phosphohydrolase (NMNHYD), EC 3.1.3.5
   H2O + NMN => Phosphate + N Ribosylnicotinamide C11H15N2O5  (cytosol)

3. Purine nucleoside phosphorylase (PNP), EC 2.4.2.1
   Phosphate + N Ribosylnicotinamide C11H15N2O5 <=> H+ + Nicotinamide + Alpha-D-Ribose 1-phosphate  (cytosol)
   Genes: WP_059054848.1